GMP biosynthesis in Tardiphaga robiniae

Class: Purine metabolism. Proteins placed by automatic annotation (unreviewed entries).

Sub-pathway: GMP from XMP (L-Gln route)
Step 1 of 1: GMP synthase (glutamine-hydrolyzing) (EC 6.3.5.2). Genes: guaA (A4A58_22585, A0A161R580)
  XMP + L-glutamine + ATP + H2O = GMP + L-glutamate + AMP + diphosphate + 2 H(+) [RHEA:11680]
